EMBL GEMs Thiothrix lacustris DSM 21227: Exchange and demand reactions
Organism: Thiothrix lacustris DSM 21227
130 reactions.

Boundary reactions, extracellular space, both ways: (S)-Propane-1,2-diol; D-Glucose; H2O; H+; D-Glycerate 2-phosphate; L-Leucine; 3-Methylbutanoic acid; 3-Phospho-D-glycerate; 4-Hydroxybenzoate; 4-Hydroxy-L-threonine; Chloride; L-Arabinose; 4-Aminobutanoate; Acetaldehyde; Acetate; Cis-Aconitate; Phosphate; Ammonium; L-Threonine; Allantoin; D Arabinose; Fe3+; L-Lysine; Ornithine; L-Aspartate; Potassium; L-Proline; Cellobiose; Methanol; Butyrate (n-C4:0); Benzoate; Calcium; Catechol; Choline sulfate; Citrate; Magnesium; Mn2+; Co2+; Zinc; Succinate; Formate; Cold adapted KDO(2)-lipid (A); CO2; Cu2+; O2; L-Glutamate; Decanoate (n-C10:0); Dodecanoate (n-C12:0); D-Lactate; Deoxyribose; 1-deoxy-D-xylulose; Hexadecanoate (n-C16:0); Hexadecenoate (n-C16:1); Octadecanoate (n-C18:0); Octadecenoate (n-C18:1); Tetradecanoate (n-C14:0); Ethanol; H2; Fe2+; Fe(III)hydroxamate; Fe(III)hydoxamate, unloaded; Formamide; D-Fructose; Sn-Glycero-3-phosphoethanolamine; Reduced glutathione; D-Gluconate; D-Glucuronate; Glycerol 3-phosphate; Glycine betaine; Glycerol; 4-Amino-4-deoxy-L-arabinose modified core oligosaccharide lipid A (G. metallireducens, variant 1); Oxidized glutathione; Hydrogen peroxide; Guanine; Hydrogen sulfide; Protoheme; 4-Hydroxyphenylacetate; Hypoxanthine; Hexanoate (n-C6:0); Isocitrate; L-Isoleucine; KDO(2)-lipid IV(A); KDO(2)-lipid (A); L-Lactate; Mannotriose (beta-1,4); Melibiose; Molybdate; Nitrous oxide; Nitrogen; NMN; Nitrite; N Ribosylnicotinamide C11H15N2O5; Nitrate; Nitric oxide; Oxaloacetate; Undecaprenyl diphosphate galactose-rhamnose-mannose-abequose-acetyl; Octanoate (n-C8:0); Phenylacetic acid; Propionate (n-C3:0); Phenylpropanoate; L-Prolinylglycine; Putrescine; Pyruvate; Sulfate; L-Valine; Raffinose; Spermidine; Urea; Salmochelin-S4-Fe-III; Salmochelin-S4; Sulfite; Sulfur; D-tartrate; Tetrathionate; Toluene; Trehalose; Thiosulfate; Tetradecenoate (n-C14:1); Xanthosine; Xylan (12 backbone units, 3 glcur side chain); Xylan (4 backbone units, 1 glcur side chain); Xylan (8 backbone units, 2 glcur side chain); D-Xylose.

Boundary reactions, cytosol, leaves the system: 2-Octaprenyl-6-hydroxyphenol; P-Cresol; 4-Hydroxy-benzyl alcohol; 5'-deoxyribose; Bis-molybdopterin guanine dinucleotide; Lipoate (protein bound); Siroheme.